Peptidoglycan biosynthesis in Dyadobacter soli

Class: Cell wall biogenesis. Proteins placed by automatic annotation (unreviewed entries).

Member: UDP-N-acetylmuramate dehydrogenase (EC 1.3.1.98). Genes: murB (SAMN04487996_11476, A0A1G7QK55)
  UDP-N-acetyl-alpha-D-muramate + NADP(+) = UDP-N-acetyl-3-O-(1-carboxyvinyl)-alpha-D-glucosamine + NADPH + H(+) [RHEA:12248]
Member: glutamate racemase (EC 5.1.1.3). Genes: murI (SAMN04487996_106337, A0A1G7FBV8)
  L-glutamate = D-glutamate [RHEA:12813]
Member: UDP-N-acetylmuramoyl-L-alanine--D-glutamate ligase (EC 6.3.2.9). Genes: murD (SAMN04487996_106306, A0A1G7F8U7)
  UDP-N-acetyl-alpha-D-muramoyl-L-alanine + D-glutamate + ATP = UDP-N-acetyl-alpha-D-muramoyl-L-alanyl-D-glutamate + ADP + phosphate + H(+) [RHEA:16429]
Member: UDP-N-acetylglucosamine 1-carboxyvinyltransferase (EC 2.5.1.7). Genes: murA (SAMN04487996_10959, A0A1G7IPS4)
  phosphoenolpyruvate + UDP-N-acetyl-alpha-D-glucosamine = UDP-N-acetyl-3-O-(1-carboxyvinyl)-alpha-D-glucosamine + phosphate [RHEA:18681]
Member: UDP-N-acetylmuramate--L-alanine ligase (EC 6.3.2.8). Genes: murC (SAMN04487996_106309, A0A1G7F958)
  UDP-N-acetyl-alpha-D-muramate + L-alanine + ATP = UDP-N-acetyl-alpha-D-muramoyl-L-alanine + ADP + phosphate + H(+) [RHEA:23372]
Member: UDP-N-acetylmuramoyl-L-alanyl-D-glutamate--2,6-diaminopimelate ligase (EC 6.3.2.13). Genes: murE (SAMN04487996_106277, A0A1G7F5U2)
  UDP-N-acetyl-alpha-D-muramoyl-L-alanyl-D-glutamate + meso-2,6-diaminopimelate + ATP = UDP-N-acetyl-alpha-D-muramoyl-L-alanyl-gamma-D-glutamyl-meso-2,6-diaminopimelate + ADP + phosphate + H(+) [RHEA:23676]
Member: peptidoglycan glycosyltransferase (EC 2.4.99.28). Genes: mtgA (SAMN04487996_103306, A0A1G7A275)
  [GlcNAc-(1->4)-Mur2Ac(oyl-L-Ala-gamma-D-Glu-L-Lys-D-Ala-D-Ala)](n)-di-trans,octa-cis-undecaprenyl diphosphate + beta-D-GlcNAc-(1->4)-Mur2Ac(oyl-L-Ala-gamma-D-Glu-L-Lys-D-Ala-D-Ala)-di-trans,octa-cis-undecaprenyl diphosphate = [GlcNAc-(1->4)-Mur2Ac(oyl-L-Ala-gamma-D-Glu-L-Lys-D-Ala-D-Ala)](n+1)-di-trans,octa-cis-undecaprenyl diphosphate + di-trans,octa-cis-undecaprenyl diphosphate + H(+) [RHEA:23708]
Member: UDP-N-acetylmuramoyl-tripeptide--D-alanyl-D-alanine ligase (EC 6.3.2.10). Genes: murF (SAMN04487996_12969, A0A1G8A062)
  D-alanyl-D-alanine + UDP-N-acetyl-alpha-D-muramoyl-L-alanyl-gamma-D-glutamyl-meso-2,6-diaminopimelate + ATP = UDP-N-acetyl-alpha-D-muramoyl-L-alanyl-gamma-D-glutamyl-meso-2,6-diaminopimeloyl-D-alanyl-D-alanine + ADP + phosphate + H(+) [RHEA:28374]
Member: phospho-N-acetylmuramoyl-pentapeptide-transferase (EC 2.7.8.13). Genes: mraY (SAMN04487996_106278, A0A1G7F5V9)
  UDP-N-acetyl-alpha-D-muramoyl-L-alanyl-gamma-D-glutamyl-meso-2,6-diaminopimeloyl-D-alanyl-D-alanine + di-trans,octa-cis-undecaprenyl phosphate = di-trans,octa-cis-undecaprenyl diphospho-N-acetyl-alpha-D-muramoyl-L-alanyl-D-glutamyl-meso-2,6-diaminopimeloyl-D-alanyl-D-alanine + UMP [RHEA:28386]
Member: undecaprenyldiphospho-muramoylpentapeptide beta-N-acetylglucosaminyltransferase (EC 2.4.1.227). Genes: murG (SAMN04487996_106308, A0A1G7F8Z3)
  di-trans,octa-cis-undecaprenyl diphospho-N-acetyl-alpha-D-muramoyl-L-alanyl-D-glutamyl-meso-2,6-diaminopimeloyl-D-alanyl-D-alanine + UDP-N-acetyl-alpha-D-glucosamine = di-trans,octa-cis-undecaprenyl diphospho-[N-acetyl-alpha-D-glucosaminyl-(1->4)]-N-acetyl-alpha-D-muramoyl-L-alanyl-D-glutamyl-meso-2,6-diaminopimeloyl-D-alanyl-D-alanine + UDP + H(+) [RHEA:31227]
Other members. Genes: SAMN04487996_104433 (A0A1G7C8L1), SAMN04487996_111140 (A0A1G7M2D1), SAMN04487996_12199 (A0A1G7W3J0)
